Organism: Gossypium hirsutum
Source: MapMan bin assignment (PLAZA 5.0)

Genes assigned to this bin (2):
- Gohir.A09G216200
- Gohir.D09G218600

MapMan bin: Protein translocation > chloroplast > thylakoid membrane Sec1 translocation system > component SecE1
Identifier: 23.1.5.3
Parent bin: Protein translocation > chloroplast > thylakoid membrane Sec1 translocation system
